A KEGG organism pathway
Organism: Spirosoma sp. KCTC 42546 (Prokaryotes > Bacteria > Bacteroidota > Spirosoma)
Genes are placed on KEGG's reference pathway by orthology. The organism may not use every step.
Only part of this genome's gene assignments is listed here.

Genes
* EXU85_06660: glycoside hydrolase family 2 protein [K01190; EC 3.2.1.23]
* EXU85_07360: DUF4981 domain-containing protein [K01190; EC 3.2.1.23]
* EXU85_19325: DUF4982 domain-containing protein [K01190; EC 3.2.1.23]
* EXU85_16315: glucosylceramidase [K01201; EC 3.2.1.45]
* EXU85_03485: alpha-L-fucosidase [K01206; EC 3.2.1.51]
* EXU85_03490: alpha-L-fucosidase [K01206; EC 3.2.1.51]
* EXU85_06275: alpha-L-fucosidase [K01206; EC 3.2.1.51]
* EXU85_08905: alpha-L-fucosidase [K01206; EC 3.2.1.51]
* EXU85_12020: alpha-L-fucosidase [K01206; EC 3.2.1.51]
* EXU85_15570: alpha-L-fucosidase [K01206; EC 3.2.1.51]
* EXU85_28215: alpha-L-fucosidase [K01206; EC 3.2.1.51]
* EXU85_01435: N(4)-(beta-N-acetylglucosaminyl)-L-asparaginase [K01444; EC 3.5.1.26]
* EXU85_03500: family 20 glycosylhydrolase [K12373; EC 3.2.1.52]
* EXU85_04240: family 20 glycosylhydrolase [K12373; EC 3.2.1.52]
* EXU85_08225: family 20 glycosylhydrolase [K12373; EC 3.2.1.52]
* EXU85_12015: family 20 glycosylhydrolase [K12373; EC 3.2.1.52]
* EXU85_12865: family 20 glycosylhydrolase [K12373; EC 3.2.1.52]
* EXU85_15910: family 20 glycosylhydrolase [K12373; EC 3.2.1.52]
* EXU85_24695: family 20 glycosylhydrolase [K12373; EC 3.2.1.52]
* EXU85_27410: beta-N-acetylhexosaminidase [K12373; EC 3.2.1.52]
* EXU85_08875: glycoside hydrolase family 95 protein [K15923; EC 3.2.1.51]
* EXU85_14835: glycoside hydrolase family 95 protein [K15923; EC 3.2.1.51]
* EXU85_19230: glycoside hydrolase family 95 protein [K15923; EC 3.2.1.51]
* EXU85_21545: glycoside hydrolase family 95 protein [K15923; EC 3.2.1.51]

Name of this pathway: Other glycan degradation - Spirosoma sp. KCTC 42546
KEGG pathway spik00511
Class: Metabolism > Glycan biosynthesis and metabolism
